AALP_AA8G304200 targets
Arabis alpina, PlantRegMap

Method: promoter motif matches that lie in conserved elements or pass the FunTFBS conservation filter

Targets with a functional binding site (FunTFBS) (27):
AALP_AA1G007300, AALP_AA2G032100, AALP_AA3G008900, AALP_AA3G020300, AALP_AA3G285600, AALP_AA3G292300, AALP_AA4G000800, AALP_AA4G048700, AALP_AA4G178600, AALP_AA4G189100, AALP_AA4G197800, AALP_AA4G198300, AALP_AA4G213300, AALP_AA4G214800, AALP_AA5G015700, AALP_AA6G096100, AALP_AA6G156600, AALP_AA6G235600, AALP_AA6G251900, AALP_AA6G279000, AALP_AA6G298800, AALP_AA7G160000, AALP_AA8G185200, AALP_AA8G221000, AALP_AA8G325900,
AALP_AA8G421300, AALP_AAs74096U000200

Targets with a motif in a conserved element (50):
AALP_AA1G040700, AALP_AA1G042500, AALP_AA1G088800, AALP_AA1G113600, AALP_AA1G225500, AALP_AA1G242200, AALP_AA1G328100, AALP_AA2G101700, AALP_AA2G128500, AALP_AA2G160400, AALP_AA2G166600, AALP_AA2G177700, AALP_AA2G177800, AALP_AA2G256900, AALP_AA2G260600, AALP_AA3G004500, AALP_AA3G046900, AALP_AA3G049200, AALP_AA3G056400, AALP_AA3G085100, AALP_AA3G138000, AALP_AA3G182000, AALP_AA3G182100, AALP_AA3G225900, AALP_AA3G232300,
AALP_AA3G232400, AALP_AA3G239700, AALP_AA3G250000, AALP_AA5G278400, AALP_AA6G030800, AALP_AA6G140100, AALP_AA6G294300, AALP_AA6G306300, AALP_AA6G330600, AALP_AA7G075300, AALP_AA7G098900, AALP_AA7G102100, AALP_AA7G208000, AALP_AA7G270500, AALP_AA8G035700, AALP_AA8G037300, AALP_AA8G048300, AALP_AA8G161400, AALP_AA8G248600, AALP_AA8G301400, AALP_AA8G425900, AALP_AA8G508900, AALP_AAs65132U000200, AALP_AAs74635U001200, THI1
